Ribosome 30S subunit in Jiangella alkaliphila DSM 45079

Genome GCF_900105925.1 (Actinomycetota); 20 of 21 orthologous groups present.

- RpsA, Ribosomal protein S1 (COG0539): BLV05_RS24140 (WP_046772667.1, 496 aa)
- RpsB, Ribosomal protein S2 (COG0052): BLV05_RS25620 (WP_046767555.1, 370 aa)
- RpsC, Ribosomal protein S3 (COG0092): BLV05_RS35260 (WP_046772622.1, 288 aa)
- RpsD, Ribosomal protein S4 or related protein (COG0522): BLV05_RS35150 (WP_046772639.1, 201 aa)
- RpsE, Ribosomal protein S5 (COG0098): BLV05_RS35205 (WP_046772631.1, 210 aa)
- RpsF, Ribosomal protein S6 (COG0360): BLV05_RS05655 (WP_046766997.1, 96 aa)
- RpsG, Ribosomal protein S7 (COG0049): BLV05_RS35310 (WP_046772613.1, 156 aa)
- RpsH, Ribosomal protein S8 (COG0096): BLV05_RS35220 (WP_046772628.1, 135 aa)
- RpsI, Ribosomal protein S9 (COG0103): BLV05_RS35000 (WP_046769001.1, 163 aa)
- RpsJ, Ribosomal protein S10 (COG0051): BLV05_RS35295 (WP_026877498.1, 102 aa)
- RpsK, Ribosomal protein S11 (COG0100): BLV05_RS35155 (WP_046772638.1, 132 aa)
- RpsL, Ribosomal protein S12 (COG0048): BLV05_RS35315 (WP_026877502.1, 124 aa)
- RpsM, Ribosomal protein S13 (COG0099): BLV05_RS35160 (WP_046772637.1, 125 aa)
- RpsN, Ribosomal protein S14 (COG0199): BLV05_RS28665 (WP_046770748.1, 101 aa), BLV05_RS35225 (WP_046772627.1, 61 aa)
- RpsO, Ribosomal protein S15P/S13E (COG0184): BLV05_RS25365 (WP_046767596.1, 89 aa)
- RpsP, Ribosomal protein S16 (COG0228): BLV05_RS26920 (WP_083421407.1, 230 aa)
- RpsQ, Ribosomal protein S17 (COG0186): BLV05_RS38040 (WP_046772654.1, 96 aa)
- RpsR, Ribosomal protein S18 (COG0238): BLV05_RS05665 (WP_026877935.1, 78 aa)
- RpsS, Ribosomal protein S19 (COG0185): BLV05_RS35270 (WP_046772620.1, 93 aa)
- RpsT, Ribosomal protein S20 (COG0268): BLV05_RS15240 (WP_046769891.1, 86 aa)
Not found in this genome: RpsU (COG0828)
